Pyridoxal 5'-phosphate biosynthesis in Streptomyces hundungensis

Class: Cofactor biosynthesis. Proteins placed by automatic annotation (unreviewed entries).

Member: pyridoxal 5'-phosphate synthase (glutamine hydrolyzing) (EC 4.3.3.6). Genes: pdxS (DWB77_06229, A0A387HR43)
  aldehydo-D-ribose 5-phosphate + D-glyceraldehyde 3-phosphate + L-glutamine = pyridoxal 5'-phosphate + L-glutamate + phosphate + 3 H2O + H(+) [RHEA:31507]
Member: pyridoxal 5'-phosphate synthase (glutamine hydrolyzing) (EC 4.3.3.6); glutaminase (EC 3.5.1.2). Genes: pdxT (DWB77_06230, A0A387HMV5)
  aldehydo-D-ribose 5-phosphate + D-glyceraldehyde 3-phosphate + L-glutamine = pyridoxal 5'-phosphate + L-glutamate + phosphate + 3 H2O + H(+) [RHEA:31507]
  L-glutamine + H2O = L-glutamate + NH4(+) [RHEA:15889]
